FAD biosynthesis in Shigella sonnei Ss046

Class: Cofactor biosynthesis. Proteins placed by automatic annotation (unreviewed entries).

Sub-pathway: FAD from FMN
Step 1 of 1: FAD synthase (EC 2.7.7.2); riboflavin kinase (EC 2.7.1.26). Genes: ribF (SSON_0030, Q3Z5Y5)
  FMN + ATP + H(+) = FAD + diphosphate [RHEA:17237]
  riboflavin + ATP = FMN + ADP + H(+) [RHEA:14357]
